A KEGG organism pathway
Organism: Pseudomonas batumici (Prokaryotes > Bacteria > other Gammaproteobacteria > Pseudomonas)
Derived from the reference map by orthology, which does not show that the pathway is active here.
Only part of this genome's gene assignments is listed here.

## Reactions
Succinate + Quinone => Fumarate + Hydroquinone. Quinone + Succinate <=> Hydroquinone + Fumarate (R02164, EC 1.3.5.1). Catalysed by succinate dehydrogenase flavoprotein subunit: sdhA (NUH87_24860); succinate dehydrogenase iron-sulfur subunit: NUH87_24865; succinate dehydrogenase cytochrome b subunit: sdhC (NUH87_24850); succinate dehydrogenase membrane anchor subunit: sdhD (NUH87_24855).
Ubiquinone + NADH + H+ => Ubiquinol + NAD+. Ubiquinone + NADH + H+ + 4 H+ <=> Ubiquinol + NAD+ + 4 H+ (R11945, EC 7.1.1.2). Catalysed by NADH-quinone oxidoreductase subunit E: nuoE (NUH87_27790); NADH-quinone oxidoreductase subunit F: nuoF (NUH87_27785); NADH-quinone oxidoreductase subunit G: nuoG (NUH87_27780); NADH-quinone oxidoreductase subunit H: nuoH (NUH87_27775); NADH-quinone oxidoreductase subunit I: nuoI (NUH87_27770); NADH-quinone oxidoreductase subunit J: nuoJ (NUH87_27765); NADH-quinone oxidoreductase subunit K: nuoK (NUH87_27760); NADH-quinone oxidoreductase subunit L: nuoL (NUH87_27755); NADH-quinone oxidoreductase subunit M: nuoM (NUH87_27750); NADH-quinone oxidoreductase subunit N: nuoN (NUH87_27745).

## Other genes on the map
ccoN (NUH87_27115): cytochrome c oxidase cbb3-type subunit I [K00404; EC 7.1.1.9]
ccoN (NUH87_27135): cytochrome c oxidase cbb3-type subunit I [K00404; EC 7.1.1.9]
ccoO (NUH87_27110): cytochrome c oxidase cbb3-type subunit II [K00405]
ccoO (NUH87_27130): cytochrome c oxidase cbb3-type subunit II [K00405]
ccoP (NUH87_27100): cytochrome c oxidase cbb3-type subunit III [K00406]
ccoP (NUH87_27120): cytochrome c oxidase cbb3-type subunit III [K00406]
petA (NUH87_22150): ubiquinol-cytochrome c reductase iron-sulfur subunit [K00411; EC 7.1.1.8]
cydB (NUH87_21375): cytochrome bd ubiquinol oxidase subunit II [K00426; EC 7.1.1.7]
ppk1 (NUH87_18405): polyphosphate kinase [K00937; EC 2.7.4.1]
ppa (NUH87_20915): inorganic pyrophosphatase [K01507; EC 3.6.1.1]
atpB (NUH87_17240): F-type H+-transporting ATPase subunit a [K02108]
NUH87_17250: F0F1 ATP synthase subunit B [K02109]
atpE (NUH87_17245): F-type H+-transporting ATPase subunit c [K02110]
atpA (NUH87_17260): F-type H+/Na+-transporting ATPase subunit alpha [K02111; EC 7.1.2.2, 7.2.2.1]
atpD (NUH87_17270): F-type H+/Na+-transporting ATPase subunit beta [K02112; EC 7.1.2.2, 7.2.2.1]
atpG (NUH87_17265): F-type H+-transporting ATPase subunit gamma [K02115]
cyoE (NUH87_16790): heme o synthase [K02257; EC 2.5.1.141]
cyoE (NUH87_22410): heme o synthase [K02257; EC 2.5.1.141]
NUH87_15815: cytochrome c oxidase subunit II [K02275; EC 7.1.1.9]
coxB (NUH87_16830): cytochrome c oxidase subunit II [K02275; EC 7.1.1.9]
cyoA (NUH87_22390): cytochrome o ubiquinol oxidase subunit II [K02297; EC 7.1.1.3]
cyoB (NUH87_22395): cytochrome o ubiquinol oxidase subunit I [K02298; EC 7.1.1.3]
cyoD (NUH87_22405): cytochrome o ubiquinol oxidase subunit IV [K02300]
ppk2 (NUH87_04340): polyphosphate kinase [K22468; EC 2.7.4.34]

Name of this pathway: Oxidative phosphorylation - Pseudomonas batumici
KEGG pathway pbam00190
Class: Metabolism > Energy metabolism

## Modules complete in this genome
Cytochrome c oxidase, cbb3-type (M00156)
NADH:quinone oxidoreductase, prokaryotes (M00144)
Succinate dehydrogenase, prokaryotes (M00149)
Cytochrome bc1 complex respiratory unit (M00151)
Cytochrome c oxidase, prokaryotes (M00155)
F-type ATPase, prokaryotes and chloroplasts (M00157)
